A KEGG organism pathway
Organism: Mycolicibacterium tokaiense (Prokaryotes > Bacteria > Actinomycetota > Mycolicibacterium)
Genes are placed on KEGG's reference pathway by orthology. The organism may not use every step.

Reaction sequence 1 (genes listed for only part of it):
1. L-Lysine => Cadaverine. Reaction R00462. No gene is listed for this step.
2. Cadaverine => 5-Aminopentanal. Reaction R12214. No gene is listed for this step.
3. 5-Aminopentanal => 5-Aminopentanoate. 5-Aminopentanal + NAD+ + H2O <=> 5-Aminopentanoate + NADH + H+ (R12215, EC 1.2.1.19). Catalysed by aminobutyraldehyde dehydrogenase: MTOK_07690, MTOK_15580.
4. 5-Aminopentanoate <=> 5-Oxopentanoate. 5-Aminopentanoate + 2-Oxoglutarate <=> 5-Oxopentanoate + L-Glutamate (R02274, EC 2.6.1.48). Catalysed by 4-aminobutyrate aminotransferase / (S)-3-amino-2-methylpropionate transaminase / 5-aminovalerate transaminase: gabT (MTOK_42870).
5. 5-Oxopentanoate <=> Glutarate. 5-Oxopentanoate + NAD+ + H2O <=> Glutarate + NADH + H+ (R02401, EC 1.2.1.20). Catalysed by succinate-semialdehyde dehydrogenase / glutarate-semialdehyde dehydrogenase: MTOK_15540, MTOK_19100, MTOK_25400, MTOK_27770.
6. Glutarate + 2-Oxoglutarate => (S)-2-Hydroxyglutarate + Succinate. Reaction R12216. No gene is listed for this step.
7. (S)-2-Hydroxyglutarate => 2-Oxoglutarate. (S)-2-Hydroxyglutarate + Quinone <=> 2-Oxoglutarate + Hydroquinone (R12217, EC 1.1.5.13). Catalysed by (S)-2-hydroxyglutarate dehydrogenase: MTOK_25550.

Further reactions:
Glutaryl-CoA => Crotonoyl-CoA. Glutaryl-CoA + Electron-transferring flavoprotein <=> Crotonoyl-CoA + Reduced electron-transferring flavoprotein + CO2 (R02488, EC 1.3.8.6). Catalysed by glutaryl-CoA dehydrogenase: MTOK_27220.
Crotonoyl-CoA => (S)-3-Hydroxybutanoyl-CoA. (S)-3-Hydroxybutanoyl-CoA <=> Crotonoyl-CoA + H2O (R03026, EC 4.2.1.17). Catalysed by enoyl-CoA hydratase: echA8 (MTOK_05510), echA17 (MTOK_38900), MTOK_44580, echA14 (MTOK_60920); 3-hydroxyacyl-CoA dehydrogenase / enoyl-CoA hydratase / 3-hydroxybutyryl-CoA epimerase: MTOK_25670.
(S)-3-Hydroxybutanoyl-CoA <=> Acetoacetyl-CoA. (S)-3-Hydroxybutanoyl-CoA + NAD+ <=> Acetoacetyl-CoA + NADH + H+ (R01975, EC 1.1.1.35). Catalysed by 3-hydroxyacyl-CoA dehydrogenase / enoyl-CoA hydratase / 3-hydroxybutyryl-CoA epimerase: MTOK_25670.
Acetoacetyl-CoA => Acetyl-CoA. 2 Acetyl-CoA <=> CoA + Acetoacetyl-CoA (R00238, EC 2.3.1.9). Catalysed by acetyl-CoA C-acetyltransferase: MTOK_01090, MTOK_02320, MTOK_05470, MTOK_10260, MTOK_23030, MTOK_25660, MTOK_27880, MTOK_48670, MTOK_50130, MTOK_52500.
L-2-Aminoadipate 6-semialdehyde <=> L-2-Aminoadipate (R13037). Catalysed by L-aminoadipate-semialdehyde dehydrogenase: MTOK_34720.
[Dihydrolipoyllysine-residue succinyltransferase] S-glutaryldihydrolipoyllysine => Glutaryl-CoA. Glutaryl-CoA + Enzyme N6-(dihydrolipoyl)lysine <=> CoA + [Dihydrolipoyllysine-residue succinyltransferase] S-glutaryldihydrolipoyllysine (R02571, EC 2.3.1.61). Catalysed by 2-oxoglutarate dehydrogenase E2 component (dihydrolipoamide succinyltransferase): MTOK_57630.
Enzyme N6-(dihydrolipoyl)lysine => Enzyme N6-(lipoyl)lysine. Enzyme N6-(dihydrolipoyl)lysine + NAD+ <=> Enzyme N6-(lipoyl)lysine + NADH + H+ (R07618, EC 1.8.1.4). Catalysed by dihydrolipoyl dehydrogenase: lpdA (MTOK_29230).
L-Hydroxylysine => 5-Phosphooxy-L-lysine. GTP + L-Hydroxylysine <=> GDP + 5-Phosphooxy-L-lysine (R03378, EC 2.7.1.81). Catalysed by hydroxylysine kinase: MTOK_15560.
4-Trimethylammoniobutanal => 4-Trimethylammoniobutanoate. 4-Trimethylammoniobutanal + NAD+ + H2O <=> 4-Trimethylammoniobutanoate + NADH + H+ (R03283, EC 1.2.1.3). Catalysed by aldehyde dehydrogenase (NAD+): MTOK_10460, MTOK_11470, MTOK_23600, MTOK_48680.

This pathway is Lysine degradation - Mycolicibacterium tokaiense.
KEGG pathway mty00310
Class: Metabolism > Amino acid metabolism
